Galactose metabolism in Saccharomonospora azurea NA-128

Class: Carbohydrate metabolism. Proteins placed by automatic annotation (unreviewed entries).

Member: galactokinase (EC 2.7.1.6). Genes: galK (SacazDRAFT_04415, H8G5X8)
  alpha-D-galactose + ATP = alpha-D-galactose 1-phosphate + ADP + H(+) [RHEA:13553]
Member: UDP-glucose--hexose-1-phosphate uridylyltransferase (EC 2.7.7.12). Genes: SacazDRAFT_04411 (H8G5X4), SacazDRAFT_02048 (H8GEL6)
  alpha-D-galactose 1-phosphate + UDP-alpha-D-glucose = alpha-D-glucose 1-phosphate + UDP-alpha-D-galactose [RHEA:13989]
Member: UDP-glucose 4-epimerase (EC 5.1.3.2). Genes: SacazDRAFT_01462 (H8G7Z5)
  UDP-alpha-D-glucose = UDP-alpha-D-galactose [RHEA:22168]
